Organism: Phyllobacterium zundukense Tri-48 RCAM 03910, genome GCF_002764115.1 (Alphaproteobacteria); 8 of 9 orthologous groups of one pathway present.

- SecA, Preprotein translocase subunit SecA (COG0653): BLM14_RS02450 (WP_099997942.1, 908 aa)
- SecB, Preprotein translocase subunit SecB (COG1952): BLM14_RS19140 (WP_100000835.1, 168 aa)
- SecE, Preprotein translocase subunit SecE (COG0690): BLM14_RS09745 (WP_099999177.1, 66 aa)
- SecG, Protein translocase subunit SecG (COG1314): BLM14_RS08465 (WP_099998968.1, 163 aa)
- SecY, Preprotein translocase subunit SecY (COG0201): BLM14_RS09575 (WP_099999149.1, 446 aa)
- Srp, Signal recognition particle GTPase Srp/Ffh (COG0541): BLM14_RS00070 (WP_099997544.1, 526 aa)
- FtsY, Signal recognition particle GTPase FtsY (COG0552): BLM14_RS19445 (WP_100000887.1, 520 aa)
- YidC, Membrane protein insertase Oxa1/YidC/SpoIIIJ (COG0706): BLM14_RS16160 (WP_100000332.1, 616 aa)
Not found in this genome: Oxa1 (COG1422)

Pathway or system: Sec pathway.
